Glycine, serine and threonine metabolism - Nakamurella sp. PAMC28650
KEGG pathway naka00260
Organism: Nakamurella sp. PAMC28650 (Prokaryotes > Bacteria > Actinomycetota > Nakamurella)
Genes are placed on KEGG's reference pathway by orthology. The organism may not use every step.
Class: Metabolism > Amino acid metabolism

Serine is derived from 3-phospho-D-glycerate, an intermediate of glycolysis, and glycine is derived from serine. Threonine is an essential amino acid, which animals cannot synthesize. In bacteria and plants, threonine is derived from aspartate.

## Threonine biosynthesis, aspartate => homoserine => threonine (module M00018, complete in this genome)
(1) L-Aspartate => 4-Phospho-L-aspartate. ATP + L-Aspartate <=> ADP + 4-Phospho-L-aspartate (R00480, EC 2.7.2.4). Catalysed by aspartate kinase: H7F38_07330.
(2) 4-Phospho-L-aspartate => L-Aspartate 4-semialdehyde. L-Aspartate 4-semialdehyde + Orthophosphate + NADP+ <=> 4-Phospho-L-aspartate + NADPH + H+ (R02291, EC 1.2.1.11). Catalysed by aspartate-semialdehyde dehydrogenase: H7F38_07335.
(3) L-Aspartate 4-semialdehyde <=> L-Homoserine. L-Homoserine + NAD+ <=> L-Aspartate 4-semialdehyde + NADH + H+ (R01773, EC 1.1.1.3). Catalysed by homoserine dehydrogenase: H7F38_18420. Alternatively: L-Homoserine + NADP+ <=> L-Aspartate 4-semialdehyde + NADPH + H+ (R01775, EC 1.1.1.3). Catalysed by homoserine dehydrogenase: H7F38_18420.
(4) L-Homoserine => O-Phospho-L-homoserine. ATP + L-Homoserine <=> ADP + O-Phospho-L-homoserine (R01771, EC 2.7.1.39). Catalysed by homoserine kinase: H7F38_18410.
(5) O-Phospho-L-homoserine => L-Threonine. O-Phospho-L-homoserine + H2O <=> L-Threonine + Orthophosphate (R01466, EC 4.2.3.1). Catalysed by threonine synthase: H7F38_18415, H7F38_21390.

## Serine biosynthesis, glycerate-3P => serine (module M00020, complete in this genome)
(1) 3-Phospho-D-glycerate <=> 3-Phosphonooxypyruvate. 3-Phospho-D-glycerate + NAD+ <=> 3-Phosphonooxypyruvate + NADH + H+ (R01513, EC 1.1.1.95). Catalysed by D-3-phosphoglycerate dehydrogenase / 2-oxoglutarate reductase: H7F38_21690, H7F38_25110.
(2) 3-Phosphonooxypyruvate <=> O-Phospho-L-serine. O-Phospho-L-serine + 2-Oxoglutarate <=> 3-Phosphonooxypyruvate + L-Glutamate (R04173, EC 2.6.1.52). Catalysed by phosphoserine aminotransferase: H7F38_24585.
(3) O-Phospho-L-serine => L-Serine. O-Phospho-L-serine + H2O <=> L-Serine + Orthophosphate (R00582, EC 3.1.3.3). Catalysed by phosphoserine phosphatase: serB (H7F38_20740).

## Betaine biosynthesis, choline => betaine (module M00555, complete in this genome)
(1) Choline => Betaine aldehyde. Choline + Acceptor <=> Betaine aldehyde + Reduced acceptor (R01025, EC 1.1.99.1). Catalysed by choline dehydrogenase: betA (H7F38_07175).
(2) Betaine aldehyde => Betaine. Betaine aldehyde + NAD+ + H2O <=> Betaine + NADH + 2 H+ (R02565, EC 1.2.1.8). Catalysed by betaine-aldehyde dehydrogenase: H7F38_07110, H7F38_10825. Alternatively: Betaine aldehyde + NADP+ + H2O <=> Betaine + NADPH + 2 H+ (R02566, EC 1.2.1.8). Catalysed by betaine-aldehyde dehydrogenase: H7F38_07110, H7F38_10825.

## Glycine cleavage system (module M00621, complete in this genome)
(1) Glycine + Lipoylprotein <=> [Protein]-S8-aminomethyldihydrolipoyllysine + CO2 (R03425, EC 1.4.4.2). Catalysed by glycine cleavage system P protein (glycine dehydrogenase): gcvP (H7F38_12525).
(2) [Protein]-S8-aminomethyldihydrolipoyllysine + Tetrahydrofolate <=> Dihydrolipoylprotein + 5,10-Methylenetetrahydrofolate + Ammonia (R04125, EC 2.1.2.10). Catalysed by glycine cleavage system T protein (aminomethyltransferase): gcvT (H7F38_20135).
(3) Dihydrolipoylprotein => Lipoylprotein. Dihydrolipoylprotein + NAD+ <=> Lipoylprotein + NADH + H+ (R03815, EC 1.8.1.4). Catalysed by dihydrolipoyl dehydrogenase: lpdA (H7F38_20150).
(4) From the substrate of step 2: Glycine + Tetrahydrofolate => Ammonia + 5,10-Methylenetetrahydrofolate. Glycine + Tetrahydrofolate + NAD+ <=> 5,10-Methylenetetrahydrofolate + Ammonia + CO2 + NADH + H+ (R01221, EC 1.4.1.27). Catalysed by glycine cleavage system P protein (glycine dehydrogenase): gcvP; dihydrolipoyl dehydrogenase: lpdA; glycine cleavage system T protein (aminomethyltransferase): gcvT; glycine cleavage system H protein: gcvH (H7F38_12490).

## Betaine degradation, bacteria, betaine => pyruvate (module M00975, partly present)
(1) Betaine => N,N-Dimethylglycine. Betaine + NADH + H+ + Oxygen <=> N,N-Dimethylglycine + NAD+ + Formaldehyde + H2O (R13016, EC 1.14.13.251). Catalysed by glycine betaine monooxygenase A: H7F38_03205; glycine betaine monooxygenase B: H7F38_03200.
(2) N,N-Dimethylglycine => Sarcosine. N,N-Dimethylglycine + Tetrahydrofolate + Oxygen <=> Sarcosine + 5,10-Methylenetetrahydrofolate + Hydrogen peroxide (R01564, EC 1.5.3.10). Catalysed by dimethylglycine oxidase: H7F38_07085.
(3) Sarcosine => Glycine. Sarcosine + H2O + Oxygen <=> Glycine + Formaldehyde + Hydrogen peroxide (R00610, EC 1.5.3.1). Catalysed by sarcosine oxidase, subunit alpha: H7F38_07065; sarcosine oxidase, subunit beta: H7F38_07075; sarcosine oxidase, subunit delta: H7F38_07070. Alternatively: Sarcosine + Tetrahydrofolate + Oxygen <=> Glycine + 5,10-Methylenetetrahydrofolate + Hydrogen peroxide (R12967, EC 1.5.3.24). Catalysed by sarcosine oxidase, subunit alpha: H7F38_07065; sarcosine oxidase, subunit beta: H7F38_07075; sarcosine oxidase, subunit delta: H7F38_07070.
(4) Glycine <=> L-Serine. 5,10-Methylenetetrahydrofolate + Glycine + H2O <=> Tetrahydrofolate + L-Serine (R00945, EC 2.1.2.1). Catalysed by glycine hydroxymethyltransferase: H7F38_07080.
(5) L-Serine => Pyruvate. L-Serine <=> Pyruvate + Ammonia (R00220, EC 4.3.1.19). Catalysed by threonine dehydratase: H7F38_00490, ilvA (H7F38_05995), H7F38_23125.

## Further reactions
- L-Serine + L-Homocysteine => L-Cystathionine. L-Serine + L-Homocysteine <=> L-Cystathionine + H2O (R01290, EC 4.2.1.22). Catalysed by cystathionine beta-synthase: H7F38_23150.
- L-Threonine <=> Glycine. L-Threonine <=> Glycine + Acetaldehyde (R00751, EC 4.1.2.48). Catalysed by threonine aldolase: H7F38_23405.
- Aminoacetone => Methylglyoxal. Aminoacetone + H2O + Oxygen <=> Methylglyoxal + Ammonia + Hydrogen peroxide (R02529, EC 1.4.3.21). Catalysed by primary-amine oxidase: H7F38_23685.
- Glycine <=> L-Allothreonine. L-Allothreonine <=> Glycine + Acetaldehyde (R06171, EC 4.1.2.48). Catalysed by threonine aldolase: H7F38_23405.
- L-Threonine => 2-Oxobutanoate. L-Threonine <=> 2-Oxobutanoate + Ammonia (R00996, EC 4.3.1.19). Catalysed by threonine dehydratase: H7F38_00490, ilvA, H7F38_23125.
- L-Serine => L-Cysteine. L-Serine + Hydrogen sulfide <=> L-Cysteine + H2O (R00891, EC 4.2.1.22). Catalysed by cystathionine beta-synthase: H7F38_23150.
- L-Serine => Phosphatidylserine. CDP-diacylglycerol + L-Serine <=> CMP + Phosphatidylserine (R01800, EC 2.7.8.8). Catalysed by CDP-diacylglycerol---serine O-phosphatidyltransferase: H7F38_24985.
- L-Serine => L-Tryptophan. L-Serine + Indoleglycerol phosphate <=> L-Tryptophan + D-Glyceraldehyde 3-phosphate + H2O (R02722, EC 4.2.1.20). Catalysed by tryptophan synthase alpha chain: H7F38_15965; tryptophan synthase beta chain: trpB (H7F38_15960).
- D-Glycerate => 2-Phospho-D-glycerate. D-Glycerate + ATP <=> 2-Phospho-D-glycerate + ADP (R08572, EC 2.7.1.165). Catalysed by glycerate 2-kinase: H7F38_01010.
- 2-Phospho-D-glycerate <=> 3-Phospho-D-glycerate (R01518, EC 5.4.2.11). Catalysed by 2,3-bisphosphoglycerate-dependent phosphoglycerate mutase: H7F38_25330; 2,3-bisphosphoglycerate-dependent phosphoglycerate mutase: H7F38_21780.

## Modules complete in this genome
- Serine biosynthesis, glycerate-3P => serine (M00020)
- Threonine biosynthesis, aspartate => homoserine => threonine (M00018)
- Betaine biosynthesis, choline => betaine (M00555)
- Glycine cleavage system (M00621)
